[NiFe] hydrogenase maturation in Streptomyces smaragdinus

Class: Protein modification. Proteins placed by automatic annotation (unreviewed entries).

Member. Genes: hypF (SRB5_02510, A0A7K0C9L4)
  C-terminal L-cysteinyl-[HypE protein] + carbamoyl phosphate + ATP + H2O = C-terminal S-carboxamide-L-cysteinyl-[HypE protein] + AMP + phosphate + diphosphate + H(+) [RHEA:55636]
